L-valine degradation in Actinacidiphila oryziradicis

Class: Amino-acid degradation. Proteins placed by automatic annotation (unreviewed entries).

Member: valine dehydrogenase (NAD(+)) (EC 1.4.1.23). Genes: FCI23_13285 (A0A4U0SN97), FCI23_12755 (A0A4V5N0A9)
  L-valine + NAD(+) + H2O = 3-methyl-2-oxobutanoate + NH4(+) + NADH + H(+) [RHEA:30763]
